EMBL GEMs Polynucleobacter asymbioticus QLW P1DMWA 1: Alternate Carbon Metabolism
Organism: Polynucleobacter asymbioticus QLW P1DMWA 1
45 reactions and 34 genes.
The model file names no subsystems; reactions are grouped by the subsystem or pathway that their identifiers have in BiGG, VMH, KEGG or MetaCyc, so a group may be only a fragment of its pathway.

reaction | equation | compartment | EC | gene rule | PMID
2hh24dd hydratase | H2O + 2-Hydroxyhepta-2-4-dienedioate => 2,4-Dihydroxyhept-2-enedioate | cytosol | - | - | -
2,4-dihydroxyhept-2-ene-1,7-dioic acid aldolase | 2,4-Dihydroxyhept-2-enedioate => Pyruvate + Succinic semialdehyde | cytosol | 4.1.2.52 | - | -
Methylisocitrate lyase | Methylisocitrate <=> Pyruvate + Succinate | cytosol | 4.1.3.30 | - | -
Arabinose-5-phosphate isomerase | D-Ribulose 5-phosphate <=> D-Arabinose 5-phosphate | cytosol | 5.3.1.13 | WP_011903742.1 | -
N-acetylmuramate 6-phosphate hydrolase | N-acetylmuramate 6-phosphate + H2O => N-Acetyl-D-glucosamine 6-phosphate + D-Lactate | cytosol | 4.2.1.126 | - | -
Alcohol dehydrogenase (glycerol) | D-Glyceraldehyde + H+ + Nicotinamide adenine dinucleotide - reduced <=> Glycerol + Nicotinamide adenine dinucleotide | cytosol | 1.1.1.72 | WP_011903479.1 | -
Alcohol dehydrogenase (butanol) | Nicotinamide adenine dinucleotide + Butanol <=> Butanal + H+ + Nicotinamide adenine dinucleotide - reduced | cytosol | 1.1.1, 1.1.1.- | WP_011903479.1 | -
Aldehyde dehydrogenase (acetaldehyde, NAD) | Acetaldehyde + H2O + Nicotinamide adenine dinucleotide => Acetate + 2 H+ + Nicotinamide adenine dinucleotide - reduced | cytosol | 1.2.1.5 | WP_011902504.1 | -
Altronate hydrolase | D-Altronate => 2-Dehydro-3-deoxy-D-gluconate + H2O | cytosol | 4.2.1.7 | WP_011902567.1 | -
Acetyl-CoA:butyrate-CoA transferase | Acetyl-CoA + Butyrate (n-C4:0) => Acetate + Butanoyl-CoA | cytosol | 2.8.3.8 | WP_011902669.1 and WP_011903341.1 | -
3,5-cyclic-nucleotide phosphodiesterase | H2O + Cyclic diguanosine monophosphate => H+ + 5-Phosphoguanylyl(3->5)guanosine | cytosol | - | WP_011903006.1 or WP_011903016.1 or WP_011903092.1 or WP_052294000.1 | -
Glycerol-3-phosphate dehydrogenase (NADP) | Glycerol 3-phosphate + Nicotinamide adenine dinucleotide phosphate <=> Dihydroxyacetone phosphate + H+ + Nicotinamide adenine dinucleotide phosphate - reduced | cytosol | 1.1.1.94 | WP_011903779.1 | -
Alkaline phosphatase | Dihydroxyacetone phosphate + H2O => Dihydroxyacetone + Phosphate | cytosol | 3.1.3.2 | WP_011903429.1 | -
Galactarate dehydratase | D-Galactarate => 5-Dehydro-4-deoxy-D-glucarate + H2O | cytosol | 4.2.1.42 | WP_011902567.1 | -
5-dehydro-4-deoxyglucarate aldolase | 5-Dehydro-4-deoxy-D-glucarate => 2-Hydroxy-3-oxopropanoate + Pyruvate | cytosol | 4.1.2.20 | - | -
Hydroxypyruvate isomerase | Hydroxypyruvate <=> 2-Hydroxy-3-oxopropanoate | cytosol | 5.3.1.22 | WP_011903468.1 | -
Tartronate semialdehyde reductase | 2-Hydroxy-3-oxopropanoate + H+ + Nicotinamide adenine dinucleotide - reduced <=> (R)-Glycerate + Nicotinamide adenine dinucleotide | cytosol | 1.1.1.60 | WP_011902437.1 or WP_011902799.1 or WP_011903471.1 | -
Glucuronate isomerase (D-galacturonate) | D-Galacturonate <=> D-Tagaturonate | cytosol | 5.3.1.12 | - | -
Tagaturonate reductase | D-Altronate + Nicotinamide adenine dinucleotide <=> H+ + Nicotinamide adenine dinucleotide - reduced + D-Tagaturonate | cytosol | 1.1.1.58 | - | -
3-hydroxyadipyl-CoA dehydrogenase (NAD+) | (3S)-3-Hydroxyadipyl-CoA + Nicotinamide adenine dinucleotide <=> H+ + Nicotinamide adenine dinucleotide - reduced + 3-Oxoadipyl-CoA | cytosol | 1.1.1.35 | WP_011902310.1 | -
Hydroxypyruvate reductase (NADH) | H+ + Hydroxypyruvate + Nicotinamide adenine dinucleotide - reduced => (R)-Glycerate + Nicotinamide adenine dinucleotide | cytosol | 1.1.1.81 | WP_011902315.1 or WP_011902326.1 or WP_011902435.1 | -
Hydroxypyruvate reductase (NADPH) | H+ + Hydroxypyruvate + Nicotinamide adenine dinucleotide phosphate - reduced => (R)-Glycerate + Nicotinamide adenine dinucleotide phosphate | cytosol | 1.1.1.81 | WP_011902315.1 | -
Acetyl-CoA:hexanoate-CoA transferase | Acetyl-CoA + Hexanoate (n-C6:0) => Acetate + Hexanoyl-CoA (n-C6:0CoA) | cytosol | 2.8.3.8 | WP_011902669.1 and WP_011903341.1 | -
Lacaldehyde reductase (S-propane-1,2-diol forming) | H+ + L-Lactaldehyde + Nicotinamide adenine dinucleotide - reduced <=> (S)-Propane-1,2-diol + Nicotinamide adenine dinucleotide | cytosol | 1.1.1.77 | WP_011902504.1 or WP_011903479.1 | -
Malate decarboxylating oxidoreductase (decarboxylating) | D-Malate + Nicotinamide adenine dinucleotide => CO2 + Nicotinamide adenine dinucleotide - reduced + Pyruvate | cytosol | 1.1.1.83 | WP_048812253.1 | -
Methylmalonyl-CoA mutase | Succinyl-CoA => (S)-Methylmalonyl-CoA | cytosol | - | WP_011902751.1 | -
Methylmalonyl-CoA decarboxylase | H+ + (S)-Methylmalonyl-CoA => CO2 + Propanoyl-CoA | cytosol | 4.1.1.9 | WP_011903448.1 | -
2-methylcitrate synthase | H2O + Oxaloacetate + Propanoyl-CoA => 2-Methylcitrate + Coenzyme A + H+ | cytosol | 2.3.3.5 | - | -
2-methylcitrate dehydratase | 2-Methylcitrate => Cis-2-Methylaconitate + H2O | cytosol | 4.2.1.79 | - | -
2-methylisocitrate dehydratase | Cis-2-Methylaconitate + H2O <=> Methylisocitrate | cytosol | 4.2.1.99 | WP_011902783.1 | -
Pyruvate synthase | 2-Oxobutanoate + Coenzyme A + Ferredoxin (oxidized form 4:2) <=> CO2 + H+ + Propanoyl-CoA + Ferredoxin (reduced form 4:2) | cytosol | - | - | -
3-methyl-2-oxobutanoate dehydrogenase (ferredoxin) | 3-Methyl-2-oxobutanoate + Coenzyme A + Ferredoxin (oxidized form 4:2) <=> CO2 + H+ + Isobutyryl-CoA + Ferredoxin (reduced form 4:2) | cytosol | - | - | -
Methylmalonyl-CoA epimerase | (R)-Methylmalonyl-CoA <=> (S)-Methylmalonyl-CoA | cytosol | 5.1.99.1 | - | -
Methylmalonyl-CoA mutase | Succinyl-CoA => (R)-Methylmalonyl-CoA | cytosol | 5.4.99.2 | WP_011902751.1 | -
Phosphoglycolate phosphatase | 2-Phosphoglycolate + H2O => Glycolate + Phosphate | cytosol | 3.1.3.18 | WP_011902236.1 or WP_011902335.1 | -
Glycolate oxidase | Glycolate + Ubiquinone-8 => Glyoxylate + Ubiquinol-8 | cytosol | - | (WP_011903618.1 and WP_048812303.1) or (WP_011903618.1 and WP_011903619.1 and WP_048812303.1) | -
Glycolate oxidase | Glycolate + Menaquinone 8 => Glyoxylate + Menaquinol 8 | cytosol | - | (WP_011903618.1 and WP_048812303.1) or (WP_011903618.1 and WP_011903619.1 and WP_048812303.1) | -
Glycolate oxidase | 2-Demethylmenaquinone 8 + Glycolate => 2-Demethylmenaquinol 8 + Glyoxylate | cytosol | - | (WP_011903618.1 and WP_048812303.1) or (WP_011903618.1 and WP_011903619.1 and WP_048812303.1) | -
Phosphomannomutase | D-Mannose 1-phosphate <=> D-Mannose 6-phosphate | cytosol | 5.4.2.8 | WP_011902933.1 | -
Propanal:ferredoxin oxidoreductase | H2O + Propanal + Ferredoxin (oxidized form 4:2) => 3 H+ + Propionate (n-C3:0) + Ferredoxin (reduced form 4:2) | cytosol | - | - | -
Acetate-CoA ligase (ADP-forming) | ATP + Coenzyme A + Propionate (n-C3:0) => ADP + Phosphate + Propanoyl-CoA | cytosol | 6.2.1.13 | WP_011902861.1 | -
Ribokinase | ATP + D-Ribose => ADP + H+ + Alpha-D-Ribose 5-phosphate | cytosol | 2.7.1.15 | - | -
UDPglucose 4-epimerase | UDPglucose <=> UDPgalactose | cytosol | 5.1.3.2 | WP_011903474.1 | -
Formyl-CoA Transferase | Formyl-CoA + Oxalate <=> Formate + Oxalyl-CoA | cytosol | 2.8.3.16 | WP_011902481.1 | -
Oxalyl-CoA decarboxylase | H+ + Oxalyl-CoA => CO2 + Formyl-CoA | cytosol | 4.1.1.8 | WP_011902480.1 | -

Genes: WP_011903742.1, WP_011902861.1, WP_011903479.1, WP_011902504.1, WP_011903429.1, WP_011902567.1, WP_011902669.1, WP_011903341.1, WP_011903006.1, WP_011903016.1, WP_011903092.1, WP_052294000.1, WP_011902481.1, WP_011903779.1, WP_011903618.1, WP_048812303.1, WP_011903619.1, WP_011902310.1, WP_011903468.1, WP_011902315.1, WP_011902326.1, WP_011902435.1, WP_048812253.1, WP_011902783.1, WP_011903448.1, WP_011902751.1, WP_011902480.1, WP_011902236.1, WP_011902335.1, WP_011902933.1, WP_011902437.1, WP_011902799.1, WP_011903471.1, WP_011903474.1